D-ribose degradation in Tolumonas auensis DSM 9187

Class: Carbohydrate metabolism. Proteins placed by automatic annotation (unreviewed entries).

Sub-pathway: D-ribose 5-phosphate from beta-D-ribopyranose
Step 1 of 2: D-ribose pyranase (EC 5.4.99.62). Genes: rbsD (Tola_0569, C4LA69), rbsD (Tola_0571, C4LA71)
  beta-D-ribopyranose = beta-D-ribofuranose [RHEA:25432]
Step 2 of 2: ribokinase (EC 2.7.1.15). Genes: rbsK (Tola_0570, C4LA70), rbsK (Tola_0575, C4LAK0)
  D-ribose + ATP = D-ribose 5-phosphate + ADP + H(+) [RHEA:13697]
